Acetyl-CoA biosynthesis in Rhodotorula toruloides

Class: Metabolic intermediate biosynthesis. Proteins placed by automatic annotation (unreviewed entries).

Sub-pathway: acetyl-CoA from acetate
Step 1 of 2: acetate kinase (EC 2.7.2.1). Genes: FGENESH: predicted gene_3.561 (BN2166_0021100, A0A0K3C947)
  acetate + ATP = acetyl phosphate + ADP [RHEA:11352]
